pyridoxal 5'-phosphate salvage II (plants) in Paragemmobacter aquarius
Subsystem of Gemmobacter-aquarius (paromita98/RECONSTRUCTION-OF-GENOME-SCALE-METABOLIC-MODEL), a genome-scale metabolic model of Paragemmobacter aquarius. It holds 9 reactions and 1 gene.

- NADP + Pyridoxol <=> H+ + NADPH + Pyridoxal in the cytosol. Pyridoxine:NADP+ 4-oxidoreductase (EC 1.1.1.65), no gene assigned.
- ATP + Pyridoxal => H+ + ADP + Pyridoxal phosphate in the cytosol. ATP:pyridoxal 5'-phosphotransferase (EC 2.7.1.35), no gene assigned.
- NAD + Pyridoxine phosphate <=> H+ + NADH + Pyridoxal phosphate in the cytosol. pyridoxine 5'-phosphate oxidase (anaerboic (EC 1.4.3.5), encoded by NZ_CP028918_1_1546030_1546626.
- H2O + O2 + PM => H2O2 + NH3 + Pyridoxal in the cytosol. Pyridoxamine:oxygen oxidoreductase (deaminating) (EC 1.4.3.5), encoded by NZ_CP028918_1_1546030_1546626.
- O2 + Pyridoxol => H2O2 + Pyridoxal in the cytosol. Pyridoxine:oxygen oxidoreductase (deaminating) (EC 1.4.3.5), encoded by NZ_CP028918_1_1546030_1546626.
- ATP + Pyridoxol => H+ + ADP + Pyridoxine phosphate in the cytosol. ATP:pyridoxine 5'-phosphotransferase (EC 2.7.1.35), no gene assigned.
- O2 + Pyridoxine phosphate => H2O2 + Pyridoxal phosphate in the cytosol. Pyridoxine 5-phosphate:oxygen oxidoreductase (deaminating) (EC 1.4.3.5), encoded by NZ_CP028918_1_1546030_1546626.
- ATP + PM => H+ + ADP + Pyridoxamine phosphate in the cytosol. ATP:pyridoxal 5'-phosphotransferase (EC 2.7.1.35), no gene assigned.
- H2O + O2 + Pyridoxamine phosphate => H2O2 + NH3 + Pyridoxal phosphate in the cytosol. Pyridoxamine-5'-phosphate:oxygen oxidoreductase (deaminating) (EC 1.4.3.5), encoded by NZ_CP028918_1_1546030_1546626.